1,6-anhydro-N-acetylmuramate degradation in Trinickia dinghuensis

Class: Amino-sugar metabolism. Proteins placed by automatic annotation (unreviewed entries).

Member: anhydro-N-acetylmuramic acid kinase (EC 2.7.1.170). Genes: anmK (DWV00_32250, A0A3D8JQI2)
  1,6-anhydro-N-acetyl-beta-muramate + ATP + H2O = N-acetyl-D-muramate 6-phosphate + ADP + H(+) [RHEA:24952]
